Organism: Salvia bowleyana
Source: MapMan bin assignment (PLAZA 5.0)

Genes assigned to this bin (6):
SalBow1G3148, SalBow3G1943, SalBow3G2976, SalBow3G4169, SalBow4G1169, SalBow6G3092

MapMan bin: Solute transport > carrier-mediated transport > DMT superfamily > solute transporter (TPPT)
Identifier: 24.2.1.7
Parent bin: Solute transport > carrier-mediated transport > DMT superfamily
